Organism: Hordeum vulgare subsp. vulgare
Source: BarleyCyc enzyme list, placed on PMN pathways by enzyme name (computationally predicted pathway/genome database)

Steps:
1. 2 L-arginine + 3 NADPH + H+ + 4 dioxygen => 2 L-citrulline + 2 nitric oxide + 3 NADP+ + 4 H2O (EC 1.14.13.39)
   enzyme: nitric oxide synthase, encoded by HORVU.MOREX.r3.6HG0541050, HORVU.MOREX.r3.5HG0420420, HORVU.MOREX.r3.5HG0475970
   follows step 3
2. L-aspartate + L-citrulline + ATP => H+ + L-arginino-succinate + diphosphate + AMP (EC 6.3.4.5)
   enzyme: argininosuccinate synthase, encoded by HORVU.MOREX.r3.1HG0064320
3. L-arginino-succinate => L-arginine + fumarate (EC 4.3.2.1)
   enzyme: argininosuccinate lyase, encoded by HORVU.MOREX.r3.5HG0495980, HORVU.MOREX.r3.4HG0382620

Genes (6): HORVU.MOREX.r3.6HG0541050, HORVU.MOREX.r3.5HG0420420, HORVU.MOREX.r3.5HG0475970, HORVU.MOREX.r3.1HG0064320, HORVU.MOREX.r3.5HG0495980, HORVU.MOREX.r3.4HG0382620

Pathway name: nitric oxide biosynthesis II (mammals)

Identifier: PWY-4983
Synonyms: L-citrulline-NO cycle; L-citrulline-nitric oxide cycle
Pathway class: L-arginine Degradation; Nitric Oxide Biosynthesis; L-arginine Biosynthesis
Evidence in the reference record: computational

Summary (from the reference record of this pathway):
General background: The metabolism of L-arginine comprises various pathways that overlap and interconnect with each other such as the arginine biosynthesis II (acetyl cycle), urea cycle and the citrulline-nitric oxide cycle (this pathway). Nitric oxide (NO), the main product of this cycle, has been established for some time as a unique type of biological messenger in animal cells [PMID 17513437]. Moreover, also plants have been shown to produce NO in a variety of biochemical and chemical processes. NO has been reported to play an important role in signal transduction pathways and is included in such vital physiological responses as modulation of hormonal, wounding and defense responses, and regulation of cell death [PMID 11286923] [PMID 15231269]. About the pathway: The biosynthesis of NO in both plants and animals is primarily catalyzed by nitric oxide synthase (NOS). The debate whether or not NOS exists and operates in plants is ongoing. However, a nitric oxide synthase (AtNOS1) producing NO while converting L-arginine to citrulline has been identified and partially characterized in Arabidopsis thaliana [PMID 14526079]. Nevertheless, the controversies about the enzyme [PMID 17030145] demands further investigation to shed light on biosynthesis and regulation of NO production in plants. Argininosuccinate synthetase (ASS, EC 6.3.4.5) catalyses the condensation of citrulline and aspartate to form argininosuccinate, the immediate precursor of arginine. This enzyme has not yet been identified in Arabidopsis thaliana but the presence of argininosuccinate in Arabidopsis substantiates the existence of the reaction. The final step, the reversible conversion of argininosuccinate to arginate and fumarate catalyzed by the argininosuccinate lyase has been demonstrated in Arabidopsis; the enzyme was partially purified and characterized from Arabidopsis leaves [PMID 17651442]. This enzyme, together with argininosuccinate synthetase is also constituent of the arginine biosynthesis and the urea cycle indicating the complex regulation of these pathways in plants.
